MapMan bin: Protein translocation > endoplasmic reticulum > co-translational insertion system > SRP (signal recognition particle) complex > component SRP19
Species: Musa acuminata
Database: MapMan bin assignment (PLAZA 5.0)
Identifier: 23.3.1.1.1
Parent bin: Protein translocation > endoplasmic reticulum > co-translational insertion system > SRP (signal recognition particle) complex

Genes assigned to this bin (2):
- Ma08_g21350
- Ma10_g02560
